MapMan bin: Protein modification > targeting peptide maturation > mitochondrion > IMP inner mitochondrial membrane signal peptidase heterodimer > component IMP2
Species: Solanum lycopersicum
Database: MapMan bin assignment (PLAZA 5.0)
Identifier: 18.11.2.1.2
Parent bin: Protein modification > targeting peptide maturation > mitochondrion > IMP inner mitochondrial membrane signal peptidase heterodimer

Genes assigned to this bin (1):
- LOC101249291 (uncharacterized LOC101249291)
